Gut microbiome atlas model msp_1785: Glycolysis / Gluconeogenesis
Organism: Haemophilus quentini (metagenomic species pangenome msp_1785)
13 reactions.
The model file names no subsystems; reactions are grouped by the subsystem or pathway that their identifiers have in BiGG, VMH, KEGG or MetaCyc, so a group may be only a fragment of its pathway.

reaction | equation | compartment | EC | gene rule | PMID
rxn00247: ATP:oxaloacetate carboxy-lyase (transphosphorylating) | ATP + Oxaloacetate + H+ => ADP + CO2 + Phosphoenolpyruvate | cytosol | 4.1.1.49 | - | -
rxn00148: ATP:pyruvate O2-phosphotransferase | ADP + Phosphoenolpyruvate => ATP + Pyruvate | cytosol | 2.7.1.40 | - | -
rxn00011: pyruvate:thiamin diphosphate acetaldehydetransferase | Pyruvate + TPP + H+ => CO2 + 2-Hydroxyethyl-ThPP | cytosol | 1.2.4.1, 2.2.1.6, 4.1.1.1 | - | -
rxn02342: 2-(alpha-Hydroxyethyl)thiamine diphosphate:lipoamide | Lipoamide + 2-Hydroxyethyl-ThPP => TPP + S-Acetyldihydrolipoamide | cytosol | 1.2.4.1 | - | -
rxn01871: acetyl-CoA:enzyme N6-(dihydrolipoyl)lysine S-acetyltransferase | Acetyl-CoA + Dihydrolipoamide <=> CoA + S-Acetyldihydrolipoamide | cytosol | 2.3.1.12 | - | -
rxn00747: D-Glyceraldehyde-3-phosphate ketol-isomerase | Glyceraldehyde3-phosphate <=> Glycerone-phosphate | cytosol | 5.3.1.1 | - | -
rxn00781: D-Glyceraldehyde-3-phosphate:NAD+ oxidoreductase(phosphorylating) | NAD + Phosphate + Glyceraldehyde3-phosphate <=> NADH + 1,3-Bisphospho-D-glycerate | cytosol | 1.2.1.12, 1.2.1.13, 1.2.1.59 | - | -
rxn01106: 2-Phospho-D-glycerate 2,3-phosphomutase | 2-Phospho-D-glycerate <=> 3-Phosphoglycerate | cytosol | 5.4.2.1, 5.4.2.4 | - | -
rxn06231: Protein-N(pai)-phosphohistidine:sugar N(pai)-phosphotransferase | D-Glucose + H+ + Protein N-pros-phosphohistidine => D-glucose-6-phosphate + Protein histidine | cytosol | 2.7.1.69 | - | -
rxn01977: alpha-D-Glucose 6-phosphate ketol-isomerase | D-glucose-6-phosphate <=> beta-D-Glucose 6-phosphate | cytosol | 5.1.3.15, 5.3.1.9 | - | -
rxn02380: beta-D-Glucose 6-phosphate ketol-isomerase | beta-D-Glucose 6-phosphate <=> D-fructose-6-phosphate | cytosol | 5.3.1.9 | - | -
rxn06678: Protein-N(pai)-phosphohistidine:sugar N(pai)-phosphotransferase | H+ + Salicin + Protein N-pros-phosphohistidine => Salicin-6P + Protein histidine | cytosol | 2.7.1.69 | - | -
rxn06860: Protein-N(pai)-phosphohistidine:sugar N(pai)-phosphotransferase | H+ + Ursin + Protein N-pros-phosphohistidine => Arbutin-6P + Protein histidine | cytosol | 2.7.1.69 | - | -